D-gluconate degradation in Cottoperca gobio

Class: Carbohydrate acid metabolism. Proteins placed by automatic annotation (unreviewed entries).

Member: gluconokinase (EC 2.7.1.12). Genes: LOC115013735 (A0A6J2QDM5)
  D-gluconate + ATP = 6-phospho-D-gluconate + ADP + H(+) [RHEA:19433]
